Organism: Brassica oleracea
Source: MapMan bin assignment (PLAZA 5.0)

Photosystem II (258):
BolSC46t60977H, BolC9t56931H, BolSC29t60445H, BolC1t02785H, BolC9t54020H, BolC6t38183H, BolC2t06507H, BolSC46t61030H, BolSC29t60471H, BolC2t08075H, BolC4t23038H, BolC6t38943H, BolC5t33867H, BolSC47t61111H, BolC7t41714H, BolC4t28733H, BolC8t52021H, BolSC49t61203H, BolSC46t61031H, BolSC29t60469H, BolSC35t60747H, BolC6t39767H, BolC2t08916H, BolSC47t61081H, BolSC49t61177H,
BolC5t29268H, BolC1t01050H, BolSC44t60852H, BolSC45t60872H, BolSC47t61093H, BolC8t47052H, BolSC29t60482H, BolC5t30138H, BolC9t55314H, BolC5t29241H, BolC2t08917H, BolSC49t61178H, BolC8t52796H, BolSC46t60989H, BolC1t02901H, BolSC29t60567H, BolC9t56930H, BolC6t37045H, BolC7t42992H, BolC4t25698H, BolC5t32672H, BolSC35t60749H, BolC1t04160H, BolC7t42058H, BolSC29t60484H,
BolC3t15981H, BolC5t29259H, BolC5t30891H, BolSC29t60590H, BolSC29t60523H, BolC6t40002H, BolC4t21765H, BolC2t09244H, BolC9t53214H, BolC6t35834H, BolSC46t61015H, BolC5t30214H, BolC9t55808H, BolSC47t61080H, BolC2t12547H, BolSC29t60632H, BolSC35t60663H, BolC2t10576H, BolSC49t61204H, BolC9t57331H, BolSC29t60576H, BolC3t13259H, BolC4t23513H, BolC4t28283H, BolC4t24771H,
BolC3t17808H, BolSC35t60745H, BolSC37t60775H, BolSC46t60988H, BolC3t17545H, BolC8t47063H, BolC2t07821H, BolC3t14229H, BolC5t32769H, BolC7t46295H, BolC6t40310H, BolSC45t60941H, BolC5t29425H, BolC3t20343H, BolC8t47572H, BolC1t02394H, BolC9t54070H, BolC7t46115H, BolC7t46051H, BolSC35t60661H, BolC7t41030H, BolC5t34548H, BolSC29t60574H, BolC3t14287H, BolC5t33035H,
BolSC46t61014H, BolC2t10872H, BolSC46t61032H, BolC7t41715H, BolC5t33897H, BolC1t04899H, BolC9t53819H, BolC3t14617H, BolC7t46320H, BolC6t39912H, BolC4t22626H, BolC4t23569H, BolC3t12588H, BolC1t01152H, BolC9t53292H, BolSC35t60738H, BolC2t06258H, BolSC47t61082H, BolC1t03427H, BolSC29t60524H, BolC3t20785H, BolC4t23486H, BolSC29t60593H, BolSC47t61092H, BolSC49t61169H,
BolC7t45395H, BolSC29t60594H, BolSC29t60470H, BolSC47t61091H, BolSC46t61013H, BolC3t18613H, BolC3t12643H, BolC6t35768H, BolSC46t61024H, BolC5t35152H, BolSC45t60871H, BolC4t22356H, BolC9t56908H, BolSC46t61001H, BolSC35t60744H, BolSC46t61004H, BolC5t28981H, BolC1t00447H, BolC3t16165H, BolC7t46066H, BolC9t53138H, BolC8t48031H, BolC7t41730H, BolSC46t60980H, BolC8t51757H,
BolC7t45992H, BolC2t09629H, BolC6t38945H, BolSC29t60454H, BolSC29t60603H, BolSC35t60736H, BolSC49t61195H, BolSC29t60604H, BolC6t36806H, BolC9t59659H, BolC9t55576H, BolC9t53012H, BolC8t46834H, BolC3t17427H, BolC3t19882H, BolSC49t61179H, BolC2t09842H, BolC6t39200H, BolSC45t60931H, BolSC35t60664H, BolSC47t61109H, BolC4t23533H, BolSC29t60592H, BolC5t33329H, BolSC49t61180H,
BolSC35t60653H, BolC7t44963H, BolC2t08914H, BolC7t41375H, BolC6t35202H, BolSC47t61113H, BolSC29t60575H, BolC7t44199H, BolC4t25275H, BolSC37t60774H, BolC2t10579H, BolC1t00315H, BolC9t56091H, BolC9t56483H, BolC6t39193H, BolC5t31588H, BolSC46t61005H, BolSC49t61207H, BolC8t46868H, BolC4t27842H, BolC1t02342H, BolSC47t61096H, BolSC35t60650H, BolC6t36346H, BolC3t12938H,
BolC8t48032H, BolSC29t60452H, BolC7t41728H, BolC8t52634H, BolC8t47881H, BolC4t27469H, BolC2t08472H, BolSC47t61094H, BolSC47t61110H, BolC2t10276H, BolSC45t60883H, BolC5t34214H, BolC3t15811H, BolC2t08266H, BolC1t01473H, BolC2t11503H, BolC6t39323H, BolSC49t61194H, BolC4t23039H, BolC2t06010H, BolC3t18966H, BolC8t52429H, BolSC46t61029H, BolSC35t60746H, BolC9t59025H,
BolC9t59305H, BolC1t00776H, BolC5t34518H, BolC2t08101H, BolSC46t61003H, BolC7t41029H, BolC2t10577H, BolSC46t61034H, BolSC45t60882H, BolC6t39196H, BolC1t04268H, BolSC35t60737H, BolC3t20119H, BolC2t09326H, BolSC49t61168H, BolSC29t60483H, BolC7t46626H, BolSC44t60851H, BolSC44t60853H, BolC7t43054H, BolC7t43622H, BolC1t04095H, BolSC29t60472H, BolC8t51677H, BolC7t41344H,
BolC2t09410H, BolC3t20441H, BolSC46t61022H, BolSC29t60566H, BolSC46t60981H, BolC4t26112H, BolSC35t60735H, BolSC35t60662H

Cytochrome b6/f complex (50):
BolC1t00210H BolC1t00269H BolC1t00726H BolC1t02127H BolC1t03615H BolC2t07817H BolC2t09342H BolC2t11397H BolC3t14134H BolC3t14247H BolC3t15998H BolC4t25869H BolC4t27990H BolC5t33573H BolC6t36937H BolC7t44094H BolC7t46323H BolC8t47226H BolC8t51384H BolC8t52431H BolC9t53193H BolC9t56928H BolC9t58969H BolSC29t60473H BolSC29t60503H
BolSC29t60543H BolSC29t60605H BolSC29t60606H BolSC35t60654H BolSC35t60665H BolSC35t60666H BolSC35t60695H BolSC35t60701H BolSC35t60733H BolSC35t60743H BolSC35t60748H BolSC37t60790H BolSC45t60912H BolSC46t60961H BolSC46t61006H BolSC46t61028H BolSC46t61033H BolSC47t61067H BolSC47t61078H BolSC47t61079H BolSC47t61090H BolSC47t61095H BolSC49t61140H BolSC49t61176H BolSC49t61181H

Cytb6/f to PS-I electron carriers (6):
BolC2t10635H, BolC2t10627H, BolC6t40043H, BolC5t30597H, BolC8t49642H, BolC7t42849H

Photosystem I (90):
BolC1t01034H, BolC1t02685H, BolC1t03805H, BolC1t04783H, BolC2t07163H, BolC2t08913H, BolC2t10554H, BolC2t12383H, BolC3t13676H, BolC3t16636H, BolC3t18491H, BolC3t19452H, BolC3t19927H, BolC3t21374H, BolC3t21605H, BolC4t22980H, BolC4t24267H, BolC4t25282H, BolC4t25868H, BolC4t25883H, BolC4t27880H, BolC5t29412H, BolC5t30876H, BolC5t31665H, BolC5t31789H,
BolC5t33784H, BolC6t35835H, BolC6t36143H, BolC6t36815H, BolC6t37426H, BolC6t37918H, BolC7t41311H, BolC7t41950H, BolC7t42628H, BolC7t43285H, BolC7t43763H, BolC7t46122H, BolC8t47532H, BolC8t47751H, BolC8t48151H, BolC8t48283H, BolC8t48776H, BolC8t49543H, BolC8t50617H, BolC8t50667H, BolC8t51218H, BolC8t52533H, BolC9t53156H, BolC9t53162H, BolC9t53875H,
BolC9t54959H, BolC9t55820H, BolC9t56915H, BolC9t56924H, BolC9t56926H, BolC9t58297H, BolSC29t60466H, BolSC29t60467H, BolSC29t60474H, BolSC29t60505H, BolSC29t60545H, BolSC29t60578H, BolSC29t60588H, BolSC29t60595H, BolSC35t60645H, BolSC35t60646H, BolSC35t60655H, BolSC35t60693H, BolSC35t60703H, BolSC35t60742H, BolSC35t60750H, BolSC35t60751H, BolSC37t60792H, BolSC44t60821H, BolSC45t60867H,
BolSC45t60910H, BolSC45t60952H, BolSC46t60959H, BolSC46t60999H, BolSC46t61000H, BolSC46t61035H, BolSC46t61036H, BolSC46t61044H, BolSC47t61089H, BolSC47t61097H, BolSC47t61098H, BolSC47t61126H, BolSC49t61142H, BolSC49t61183H, BolSC49t61184H

Linear electron flow (20):
BolC1t02753H, BolC1t03721H, BolC2t11399H, BolC2t12556H, BolC3t15525H, BolC3t16157H, BolC4t23903H, BolC4t24231H, BolC4t27209H, BolC5t29671H, BolC5t31928H, BolC5t33383H, BolC7t42876H, BolC8t47934H, BolC8t49044H, BolC8t49627H, BolC9t53021H, BolC9t54088H, BolC9t54999H, BolC9t59517H

Cyclic electron flow (5):
BolC1t01675H, BolC3t15881H, BolC7t41404H, BolC7t45719H, BolC3t17826H

Chlororespiration (113):
BolC1t00076H, BolC1t01491H, BolC1t01601H, BolC1t01839H, BolC1t04771H, BolC1t05957H, BolC2t06917H, BolC2t07084H, BolC2t08861H, BolC2t10457H, BolC2t10586H, BolC2t10596H, BolC2t10597H, BolC2t10612H, BolC2t10613H, BolC2t11054H, BolC3t13184H, BolC3t13659H, BolC3t13892H, BolC3t14000H, BolC3t14249H, BolC3t15516H, BolC3t16907H, BolC3t20136H, BolC3t21587H,
BolC4t22428H, BolC4t22960H, BolC4t24025H, BolC4t26571H, BolC4t27245H, BolC4t28783H, BolC5t29943H, BolC5t29950H, BolC5t30150H, BolC5t30410H, BolC5t33777H, BolC5t35149H, BolC6t35739H, BolC6t36111H, BolC6t36203H, BolC6t36807H, BolC6t39542H, BolC6t39926H, BolC7t41517H, BolC7t41667H, BolC7t41702H, BolC7t41722H, BolC7t41723H, BolC7t42431H, BolC7t43856H,
BolC7t45622H, BolC7t45814H, BolC8t51861H, BolC8t52150H, BolC9t55818H, BolC9t56583H, BolC9t56913H, BolC9t56922H, BolC9t56923H, BolC9t57657H, BolC9t58346H, BolSC29t60504H, BolSC29t60507H, BolSC29t60508H, BolSC29t60510H, BolSC29t60547H, BolSC29t60548H, BolSC29t60582H, BolSC29t60622H, BolSC35t60689H, BolSC35t60690H, BolSC35t60691H, BolSC35t60704H, BolSC35t60705H, BolSC35t60706H,
BolSC35t60707H, BolSC35t60708H, BolSC37t60789H, BolSC37t60791H, BolSC37t60793H, BolSC37t60794H, BolSC37t60797H, BolSC44t60818H, BolSC44t60822H, BolSC44t60824H, BolSC44t60825H, BolSC45t60863H, BolSC45t60865H, BolSC45t60907H, BolSC45t60908H, BolSC45t60909H, BolSC45t60914H, BolSC45t60922H, BolSC45t60947H, BolSC45t60948H, BolSC46t60956H, BolSC46t60957H, BolSC46t60958H, BolSC46t60960H, BolSC46t60963H,
BolSC46t60995H, BolSC46t61040H, BolSC46t61041H, BolSC47t61062H, BolSC47t61063H, BolSC47t61064H, BolSC47t61065H, BolSC47t61102H, BolSC47t61103H, BolSC49t61144H, BolSC49t61145H, BolSC49t61156H, BolSC56t61236H

ATP synthase complex (40):
BolC1t00671H, BolC1t00936H, BolC1t00937H, BolC2t10043H, BolC2t10573H, BolC2t11489H, BolC3t14422H, BolC3t15780H, BolC3t15952H, BolC4t23697H, BolC4t27520H, BolC6t36193H, BolC7t41721H, BolC7t42626H, BolC7t44331H, BolC8t49354H, BolC8t51720H, BolC9t56153H, BolC9t56592H, BolSC29t60447H, BolSC29t60462H, BolSC29t60569H, BolSC29t60570H, BolSC29t60571H, BolSC35t60756H,
BolSC37t60770H, BolSC37t60771H, BolSC37t60772H, BolSC44t60844H, BolSC44t60845H, BolSC45t60878H, BolSC45t60879H, BolSC45t60880H, BolSC45t60933H, BolSC45t60935H, BolSC46t60982H, BolSC46t60983H, BolSC46t60984H, BolSC47t61101H, BolSC49t61201H

MapMan bin: Photosynthesis > photophosphorylation
Identifier: 1.1
Parent bin: Photosynthesis
Child terms with annotated genes: Photosynthesis > photophosphorylation > photosystem II (258); Photosynthesis > photophosphorylation > cytochrome b6/f complex (50); Photosynthesis > photophosphorylation > Cytb6/f to PS-I electron carriers (6); Photosynthesis > photophosphorylation > photosystem I (90); Photosynthesis > photophosphorylation > linear electron flow (20); Photosynthesis > photophosphorylation > cyclic electron flow (5); Photosynthesis > photophosphorylation > chlororespiration (113); Photosynthesis > photophosphorylation > ATP synthase complex (40)
